L-methionine biosynthesis via de novo pathway in Cysteiniphilum litorale

Class: Amino-acid biosynthesis. Proteins placed by automatic annotation (unreviewed entries).

Sub-pathway: L-homoserine from L-aspartate
Step 1 of 3: aspartate kinase (EC 2.7.2.4). Genes: lysC (GCM10010995_22220, A0A8J2Z697)
  L-aspartate + ATP = 4-phospho-L-aspartate + ADP [RHEA:23776]
Step 1 of 3: aspartate kinase (EC 2.7.2.4); homoserine dehydrogenase (EC 1.1.1.3). Genes: thrA (GCM10010995_04800, A0A8J2Z2Q8)
  L-aspartate + ATP = 4-phospho-L-aspartate + ADP [RHEA:23776]
  L-homoserine + NAD(+) = L-aspartate 4-semialdehyde + NADH + H(+) [RHEA:15757]
  L-homoserine + NADP(+) = L-aspartate 4-semialdehyde + NADPH + H(+) [RHEA:15761]

Sub-pathway: L-methionine from L-homocysteine (MetH route)
Step 1 of 1: methionine synthase (EC 2.1.1.13). Genes: metH (GCM10010995_09440, A0A8J2Z3U3)
  (6S)-5-methyl-5,6,7,8-tetrahydrofolate + L-homocysteine = (6S)-5,6,7,8-tetrahydrofolate + L-methionine [RHEA:11172]
